Organism: Halomicrobium zhouii. Proteins placed by automatic annotation (unreviewed entries).

Sub-pathway: 1,4-dihydroxy-2-naphthoate from chorismate
Step 2 of 7: 2-succinyl-5-enolpyruvyl-6-hydroxy-3-cyclohexene-1-carboxylic-acid synthase (EC 2.2.1.9). Genes: menD (SAMN05216559_3214, A0A1I6LVF8)
  isochorismate + 2-oxoglutarate + H(+) = 5-enolpyruvoyl-6-hydroxy-2-succinyl-cyclohex-3-ene-1-carboxylate + CO2 [RHEA:25593]
Step 4 of 7: o-succinylbenzoate synthase (EC 4.2.1.113). Genes: menC (SAMN05216559_3208, A0A1I6LVB6)
  (1R,6R)-6-hydroxy-2-succinyl-cyclohexa-2,4-diene-1-carboxylate = 2-succinylbenzoate + H2O [RHEA:10196]
Step 6 of 7: 1,4-dihydroxy-2-naphthoyl-CoA synthase (EC 4.1.3.36). Genes: menB (SAMN05216559_3211, A0A1I6LVE3)
  2-succinylbenzoyl-CoA + H(+) = 1,4-dihydroxy-2-naphthoyl-CoA + H2O [RHEA:26562]

Pathway: 1,4-dihydroxy-2-naphthoate biosynthesis (quinol/quinone metabolism) in Halomicrobium zhouii.
